Organism: Sapayoa aenigma. Proteins placed by automatic annotation (unreviewed entries).

Member: 4-hydroxybenzoate polyprenyltransferase (EC 2.5.1.39). Genes: Ubiad1 (SAPAEN_R05338, A0A7K7T654)
  all-trans-decaprenyl diphosphate + 4-hydroxybenzoate = 4-hydroxy-3-(all-trans-decaprenyl)benzoate + diphosphate [RHEA:44564]
  menadiol + (2E,6E,10E)-geranylgeranyl diphosphate = menaquinol-4 + diphosphate [RHEA:74083]
Other members. Genes: Coq9 (SAPAEN_R10581, A0A7K7SUX1), Coq8a (SAPAEN_R08481, A0A7K7T967)

Pathway: ubiquinone biosynthesis (cofactor biosynthesis) in Sapayoa aenigma.
